Organism: Mus musculus (translated from human by orthology)

Regulation collected from pathway and interaction resources:
- Binding partners, no direction known: Capzb [HINT, HPRD; PMID 33961781, 35271311, 12488317]; Mapk1 [SPIKE; PMID 20936779]

Target: Mtpn
Identifier: P62774
Protein name: Myotrophin